Thiamine biosynthesis in Fundicoccus culcitae DM20194951

Genome GCF_024661895.1 (Bacilli); 5 of 11 orthologous groups present.

- ThiD, Hydroxymethylpyrimidine/phosphomethylpyrimidine kinase (COG0351; EC 2.7.1.49;EC 2.7.4.7): NRE15_RS03760 (WP_313794282.1, 261 aa)
- ThiE, Thiamine monophosphate synthase (COG0352; EC 2.5.1.3): NRE15_RS03765 (WP_313794283.1, 235 aa)
- ThiI, Adenylyl- and sulfurtransferase ThiI (COG0301; EC 2.8.1.4): NRE15_RS14230 (WP_313793525.1, 405 aa)
- ThiM, Hydroxyethylthiazole kinase (COG2145; EC 2.7.1.50): NRE15_RS03770 (WP_313794284.1, 274 aa)
- ThiN, Thiamine pyrophosphokinase (COG1564; EC 2.7.6.2): NRE15_RS14565 (WP_313793588.1, 223 aa)
Not found in this genome: ThiC (COG0422), ThiS (COG2104), ThiG (COG2022), ThiH (COG1060), ThiL (COG0611), ThiR (COG1992)
